# Bacterial chemotaxis - Sphaerospermopsis torques-reginae
KEGG pathway stoq02030
Organism: Sphaerospermopsis torques-reginae (Prokaryotes > Bacteria > Cyanobacteriota > Sphaerospermopsis)
Projected from a reference pathway through KEGG orthologs, so not all of it need apply to this organism.
Only part of this genome's gene assignments is listed here.
Class: Cellular Processes > Cell motility

[Genes]
  K2F26_13300: PAS domain S-box protein [K13924; EC 2.1.1.80, 3.1.1.61]
